Valine, leucine and isoleucine degradation - Staphylococcus muscae
KEGG pathway smus00280
Organism: Staphylococcus muscae (Prokaryotes > Bacteria > Bacilli > Staphylococcus)
Genes are placed on KEGG's reference pathway by orthology. The organism may not use every step.
Only part of this genome's gene assignments is listed here.
Class: Metabolism > Amino acid metabolism

[Reactions]
  L-Leucine <=> 4-Methyl-2-oxopentanoate. L-Leucine + 2-Oxoglutarate <=> 4-Methyl-2-oxopentanoate + L-Glutamate (R01090, EC 2.6.1.42). Catalysed by branched-chain amino acid aminotransferase: C7J88_08215.
  4-Methyl-2-oxopentanoate + Thiamin diphosphate => 3-Methyl-1-hydroxybutyl-ThPP. 4-Methyl-2-oxopentanoate + Thiamin diphosphate <=> 3-Methyl-1-hydroxybutyl-ThPP + CO2 (R07601, EC 1.2.4.4). Catalysed by 2-oxoisovalerate dehydrogenase E1 component subunit alpha: C7J88_02425; 2-oxoisovalerate dehydrogenase E1 component subunit beta: C7J88_02430.
  3-Methyl-1-hydroxybutyl-ThPP + Enzyme N6-(lipoyl)lysine <=> [Dihydrolipoyllysine-residue (2-methylpropanoyl)transferase] S-(3-methylbutanoyl)dihydrolipoyllysine + Thiamin diphosphate (R07602, EC 1.2.4.4). Catalysed by 2-oxoisovalerate dehydrogenase E1 component subunit alpha: C7J88_02425; 2-oxoisovalerate dehydrogenase E1 component subunit beta: C7J88_02430.
  [Dihydrolipoyllysine-residue (2-methylpropanoyl)transferase] S-(3-methylbutanoyl)dihydrolipoyllysine => 3-Methylbutanoyl-CoA + Enzyme N6-(dihydrolipoyl)lysine. 3-Methylbutanoyl-CoA + Enzyme N6-(dihydrolipoyl)lysine <=> CoA + [Dihydrolipoyllysine-residue (2-methylpropanoyl)transferase] S-(3-methylbutanoyl)dihydrolipoyllysine (R04097, EC 2.3.1.168). Catalysed by 2-oxoisovalerate dehydrogenase E2 component (dihydrolipoyl transacylase): C7J88_02435.
  Enzyme N6-(dihydrolipoyl)lysine => Enzyme N6-(lipoyl)lysine. Enzyme N6-(dihydrolipoyl)lysine + NAD+ <=> Enzyme N6-(lipoyl)lysine + NADH + H+ (R07618, EC 1.8.1.4). Catalysed by dihydrolipoyl dehydrogenase: lpdA (C7J88_00340), lpdA (C7J88_02420).
  3-Methyl-2-oxobutanoic acid + Thiamin diphosphate => 2-Methyl-1-hydroxypropyl-ThPP. 3-Methyl-2-oxobutanoic acid + Thiamin diphosphate <=> 2-Methyl-1-hydroxypropyl-ThPP + CO2 (R07599, EC 1.2.4.4). Catalysed by 2-oxoisovalerate dehydrogenase E1 component subunit alpha: C7J88_02425; 2-oxoisovalerate dehydrogenase E1 component subunit beta: C7J88_02430.
  2-Methyl-1-hydroxypropyl-ThPP + Enzyme N6-(lipoyl)lysine <=> [Dihydrolipoyllysine-residue (2-methylpropanoyl)transferase] S-(2-methylpropanoyl)dihydrolipoyllysine + Thiamin diphosphate (R07600, EC 1.2.4.4). Catalysed by 2-oxoisovalerate dehydrogenase E1 component subunit alpha: C7J88_02425; 2-oxoisovalerate dehydrogenase E1 component subunit beta: C7J88_02430.
  (S)-3-Methyl-2-oxopentanoic acid + Thiamin diphosphate => 2-Methyl-1-hydroxybutyl-ThPP. (S)-3-Methyl-2-oxopentanoic acid + Thiamin diphosphate <=> 2-Methyl-1-hydroxybutyl-ThPP + CO2 (R07603, EC 1.2.4.4). Catalysed by 2-oxoisovalerate dehydrogenase E1 component subunit alpha: C7J88_02425; 2-oxoisovalerate dehydrogenase E1 component subunit beta: C7J88_02430.
  Enzyme N6-(lipoyl)lysine + 2-Methyl-1-hydroxybutyl-ThPP => [Dihydrolipoyllysine-residue (2-methylpropanoyl)transferase] S-(2-methylbutanoyl)dihydrolipoyllysine + Thiamin diphosphate. 2-Methyl-1-hydroxybutyl-ThPP + Enzyme N6-(lipoyl)lysine <=> [Dihydrolipoyllysine-residue (2-methylpropanoyl)transferase] S-(2-methylbutanoyl)dihydrolipoyllysine + Thiamin diphosphate (R07604, EC 1.2.4.4). Catalysed by 2-oxoisovalerate dehydrogenase E1 component subunit alpha: C7J88_02425; 2-oxoisovalerate dehydrogenase E1 component subunit beta: C7J88_02430.
  [Dihydrolipoyllysine-residue (2-methylpropanoyl)transferase] S-(2-methylbutanoyl)dihydrolipoyllysine => (S)-2-Methylbutanoyl-CoA + Enzyme N6-(dihydrolipoyl)lysine. (S)-2-Methylbutanoyl-CoA + Enzyme N6-(dihydrolipoyl)lysine <=> CoA + [Dihydrolipoyllysine-residue (2-methylpropanoyl)transferase] S-(2-methylbutanoyl)dihydrolipoyllysine (R03174, EC 2.3.1.168). Catalysed by 2-oxoisovalerate dehydrogenase E2 component (dihydrolipoyl transacylase): C7J88_02435.
  Acetyl-CoA <=> Acetoacetyl-CoA. 2 Acetyl-CoA <=> CoA + Acetoacetyl-CoA (R00238, EC 2.3.1.9). Catalysed by acetyl-CoA C-acetyltransferase: C7J88_08360.
  [Dihydrolipoyllysine-residue (2-methylpropanoyl)transferase] S-(2-methylpropanoyl)dihydrolipoyllysine => 2-Methylpropanoyl-CoA + Enzyme N6-(dihydrolipoyl)lysine. 2-Methylpropanoyl-CoA + Enzyme N6-(dihydrolipoyl)lysine <=> CoA + [Dihydrolipoyllysine-residue (2-methylpropanoyl)transferase] S-(2-methylpropanoyl)dihydrolipoyllysine (R02662, EC 2.3.1.168). Catalysed by 2-oxoisovalerate dehydrogenase E2 component (dihydrolipoyl transacylase): C7J88_02435.
  (S)-Methylmalonate semialdehyde => Methylmalonate. (S)-Methylmalonate semialdehyde + NAD+ + H2O <=> Methylmalonate + NADH + H+ (R03869, EC 1.2.1.3). Catalysed by aldehyde dehydrogenase (NAD+): C7J88_04870, C7J88_04875.
  L-Valine <=> 3-Methyl-2-oxobutanoic acid. L-Valine + 2-Oxoglutarate <=> 3-Methyl-2-oxobutanoic acid + L-Glutamate (R01214, EC 2.6.1.42). Catalysed by branched-chain amino acid aminotransferase: C7J88_08215.
  L-Isoleucine <=> (S)-3-Methyl-2-oxopentanoic acid. L-Isoleucine + 2-Oxoglutarate <=> (S)-3-Methyl-2-oxopentanoic acid + L-Glutamate (R02199, EC 2.6.1.42). Catalysed by branched-chain amino acid aminotransferase: C7J88_08215.
